DTTP biosynthesis in Phaeobacter porticola

Class: Pyrimidine metabolism. Proteins placed by automatic annotation (unreviewed entries).

Member: thymidylate synthase (EC 2.1.1.45). Genes: thyA (PhaeoP97_02083, A0A1L3I5V4)
  dUMP + (6R)-5,10-methylene-5,6,7,8-tetrahydrofolate = 7,8-dihydrofolate + dTMP [RHEA:12104]
